Organism: Grifola frondosa. Proteins placed by automatic annotation (unreviewed entries).

Member: triose-phosphate isomerase (EC 5.3.1.1). Genes: TPI (A0H81_02262, A0A1C7MTQ0)
  D-glyceraldehyde 3-phosphate = dihydroxyacetone phosphate [RHEA:18585]
Member: phosphoenolpyruvate carboxykinase (ATP) (EC 4.1.1.49). Genes: PCK1 (A0H81_11770, A0A1C7LZ64)
  oxaloacetate + ATP = phosphoenolpyruvate + ADP + CO2 [RHEA:18617]
Member: pyruvate carboxylase (EC 6.4.1.1). Genes: pyc (A0H81_13542, A0A1C7LNQ3)
  hydrogencarbonate + pyruvate + ATP = oxaloacetate + ADP + phosphate + H(+) [RHEA:20844]

Pathway: gluconeogenesis (carbohydrate biosynthesis) in Grifola frondosa.
